Wybutosine-tRNA(Phe) biosynthesis in Sclerurus mexicanus

Class: tRNA modification. Proteins placed by automatic annotation (unreviewed entries).

Member: tRNA 4-demethylwyosine synthase (AdoMet-dependent) (EC 4.1.3.44). Genes: Tyw1 (SCLMEX_R03415, A0A7K8WGR7)
  N(1)-methylguanosine(37) in tRNA(Phe) + pyruvate + S-adenosyl-L-methionine = 4-demethylwyosine(37) in tRNA(Phe) + 5'-deoxyadenosine + L-methionine + CO2 + H2O [RHEA:36347]
Member: tRNA(Phe) 7-[(3-amino-3-carboxypropyl)-4-demethylwyosine(37)-N(4)]-methyltransferase (EC 2.1.1.282). Genes: Tyw3 (SCLMEX_R11221, A0A7K8WXV1)
  4-demethyl-7-[(3S)-3-amino-3-carboxypropyl]wyosine(37) in tRNA(Phe) + S-adenosyl-L-methionine = 7-[(3S)-3-amino-3-carboxypropyl]wyosine(37) in tRNA(Phe) + S-adenosyl-L-homocysteine + H(+) [RHEA:36635]
Member: tRNA(Phe) [7-(3-amino-3-carboxypropyl)wyosine(37)-O]-methyltransferase (EC 2.1.1.290); tRNA(Phe) {7-[3-amino-3-(methoxycarbonyl)propyl]wyosine(37)-N}-methoxycarbonyltransferase (EC 2.3.1.231). Genes: Lcmt2 (SCLMEX_R07476, A0A7K8WIK4)
  7-[(3S)-3-amino-3-carboxypropyl]wyosine(37) in tRNA(Phe) + S-adenosyl-L-methionine = 7-[(3S)-(3-amino-3-methoxycarbonyl)propyl]wyosine(37) in tRNA(Phe) + S-adenosyl-L-homocysteine [RHEA:36903]
  7-[(3S)-(3-amino-3-methoxycarbonyl)propyl]wyosine(37) in tRNA(Phe) + S-adenosyl-L-methionine + CO2 = wybutosine(37) in tRNA(Phe) + S-adenosyl-L-homocysteine + 2 H(+) [RHEA:37119]
